O-Antigen nucleotide sugar biosynthesis - Brenneria rubrifaciens
KEGG pathway brb00541
Organism: Brenneria rubrifaciens (Prokaryotes > Bacteria > Enterobacteria > Brenneria)
Derived from the reference map by orthology, which does not show that the pathway is active here.
Class: Metabolism > Glycan biosynthesis and metabolism

The O-antigen is a repetitive glycan polymer with a repeat unit of two to six sugar residues, and comprises the outermost and immunogenic domain of the lipopolysaccharide (map00540). Most of the sugar residues are derived from nucleotide sugars and the genes for their biosynthesis seem to be well conserved among Gram-negative bacterial species. They include UDP-sugars synthesized from Glc-1P via UDP-Glc or from GlcNAc-1P via UDP-GlcNAc, GDP-sugars synthesized from Fru-6P via GDP-Man, and dTDP-sugars and CDP-sugars synthesized from Glc-1P via dTDP-Glc and CDP-Glc, respectively. CMP-sugars are also synthesized from UDP-GlcNAc. The O-antigen nucleotide sugar biosynthesis genes often form gene clusters with glycosyltransferase genes and other processing genes such as for translocation and polymerization.

## ADP-LDmanHep biosynthesis, sedoheptulose-7P => ADP-LDmanHep (module M00064, complete in this genome)
Step 1: Sedoheptulose 7-phosphate <=> D-glycero-beta-D-manno-Heptose 7-phosphate (R05645, EC 5.3.1.28). Catalysed by D-sedoheptulose 7-phosphate isomerase: EH207_04275.
Step 2: D-glycero-beta-D-manno-Heptose 7-phosphate => D-glycero-beta-D-manno-Heptose 1,7-bisphosphate. ATP + D-glycero-beta-D-manno-Heptose 7-phosphate <=> ADP + D-glycero-beta-D-manno-Heptose 1,7-bisphosphate (R05646, EC 2.7.1.167). Catalysed by D-beta-D-heptose 7-phosphate kinase / D-beta-D-heptose 1-phosphate adenosyltransferase: hldE (EH207_13615).
Step 3: D-glycero-beta-D-manno-Heptose 1,7-bisphosphate => D-glycero-beta-D-manno-Heptose 1-phosphate. D-glycero-beta-D-manno-Heptose 1,7-bisphosphate + H2O <=> D-glycero-beta-D-manno-Heptose 1-phosphate + Orthophosphate (R05647, EC 3.1.3.82). Catalysed by D-glycero-D-manno-heptose 1,7-bisphosphate phosphatase: EH207_13430.
Step 4: D-glycero-beta-D-manno-Heptose 1-phosphate => ADP-D-glycero-beta-D-manno-heptose. ATP + D-glycero-beta-D-manno-Heptose 1-phosphate <=> Diphosphate + ADP-D-glycero-beta-D-manno-heptose (R05644, EC 2.7.7.70). Catalysed by D-beta-D-heptose 7-phosphate kinase / D-beta-D-heptose 1-phosphate adenosyltransferase: hldE.
Step 5: ADP-D-glycero-beta-D-manno-heptose <=> ADP-L-glycero-beta-D-manno-heptose (R05176, EC 5.1.3.20). Catalysed by ADP-L-glycero-D-manno-heptose 6-epimerase: EH207_15325.

## CMP-KDO biosynthesis, ribulose-5P => CMP-KDO (module M00063, complete in this genome)
Step 1: D-Ribulose 5-phosphate <=> D-Arabinose 5-phosphate. D-Arabinose 5-phosphate <=> D-Ribulose 5-phosphate (R01530, EC 5.3.1.13). Catalysed by arabinose-5-phosphate isomerase: kdsD (EH207_01095).
Step 2: D-Arabinose 5-phosphate => 3-Deoxy-D-manno-octulosonate 8-phosphate. 3-Deoxy-D-manno-octulosonate 8-phosphate + Orthophosphate <=> Phosphoenolpyruvate + D-Arabinose 5-phosphate + H2O (R03254, EC 2.5.1.55). Catalysed by 2-dehydro-3-deoxyphosphooctonate aldolase (KDO 8-P synthase): EH207_08735.
Step 3: 3-Deoxy-D-manno-octulosonate 8-phosphate => 3-Deoxy-D-manno-octulosonate. 3-Deoxy-D-manno-octulosonate 8-phosphate + H2O <=> 3-Deoxy-D-manno-octulosonate + Orthophosphate (R03350, EC 3.1.3.45). Catalysed by 3-deoxy-D-manno-octulosonate 8-phosphate phosphatase (KDO 8-P phosphatase): kdsC (EH207_01090).
Step 4: 3-Deoxy-D-manno-octulosonate => CMP-3-deoxy-D-manno-octulosonate. CTP + 3-Deoxy-D-manno-octulosonate <=> Diphosphate + CMP-3-deoxy-D-manno-octulosonate (R03351, EC 2.7.7.38). Catalysed by 3-deoxy-manno-octulosonate cytidylyltransferase (CMP-KDO synthetase): EH207_10010.

## dTDP-L-Rha biosynthesis, Glc-1P => dTDP-L-Rha (module M00793, complete in this genome)
Step 1: D-Glucose 1-phosphate => dTDP-glucose. dTTP + D-Glucose 1-phosphate <=> Diphosphate + dTDP-glucose (R02328, EC 2.7.7.24). Catalysed by glucose-1-phosphate thymidylyltransferase: rfbA (EH207_05855).
Step 2: dTDP-glucose => dTDP-4-oxo-6-deoxy-D-glucose. dTDP-glucose <=> dTDP-4-oxo-6-deoxy-D-glucose + H2O (R06513, EC 4.2.1.46). Catalysed by dTDP-glucose 4,6-dehydratase: EH207_05850, EH207_16155.
Step 3: dTDP-4-oxo-6-deoxy-D-glucose <=> dTDP-4-dehydro-beta-L-rhamnose (R06514, EC 5.1.3.13). Catalysed by dTDP-4-dehydrorhamnose 3,5-epimerase: rfbC (EH207_05860).
Step 4: dTDP-4-dehydro-beta-L-rhamnose => dTDP-L-rhamnose. dTDP-L-rhamnose + NADP+ <=> dTDP-4-dehydro-beta-L-rhamnose + NADPH + H+ (R02777, EC 1.1.1.133). Catalysed by dTDP-4-dehydrorhamnose reductase: rfbD (EH207_05865).

## dTDP-D-Fuc4NAc biosynthesis, Glc-1P => dTDP-D-Fuc4NAc (module M01025, complete in this genome)
Step 1: D-Glucose 1-phosphate => dTDP-glucose. Reaction R02328 (rfbA), as in step 1 of module M00793.
Step 2: dTDP-glucose => dTDP-4-oxo-6-deoxy-D-glucose. Reaction R06513 (EH207_05850, EH207_16155), as in step 2 of module M00793.
Step 3: dTDP-4-oxo-6-deoxy-D-glucose => dTDP-4-amino-4,6-dideoxy-D-galactose. dTDP-4-amino-4,6-dideoxy-D-galactose + 2-Oxoglutarate <=> dTDP-4-oxo-6-deoxy-D-glucose + L-Glutamate (R04438, EC 2.6.1.59). Catalysed by dTDP-4-amino-4,6-dideoxygalactose transaminase: EH207_16145.
Step 4: dTDP-4-amino-4,6-dideoxy-D-galactose => dTDP-4-acetamido-4,6-dideoxy-alpha-D-galactose. Acetyl-CoA + dTDP-4-amino-4,6-dideoxy-D-galactose <=> CoA + dTDP-4-acetamido-4,6-dideoxy-alpha-D-galactose (R10142, EC 2.3.1.210). Catalysed by dTDP-4-amino-4,6-dideoxy-D-galactose acyltransferase: EH207_16150.

## UDP-ManNAcA biosynthesis, UDP-GlcNAc => UDP-ManNAcA (module M01014, complete in this genome)
Step 1: UDP-N-acetyl-alpha-D-glucosamine <=> UDP-N-acetyl-D-mannosamine (R00420, EC 5.1.3.14). Catalysed by UDP-N-acetylglucosamine 2-epimerase (non-hydrolysing): EH207_12660, EH207_16165.
Step 2: UDP-N-acetyl-D-mannosamine => UDP-N-acetyl-D-mannosaminouronate. UDP-N-acetyl-D-mannosamine + 2 NAD+ + H2O <=> UDP-N-acetyl-D-mannosaminouronate + 2 NADH + 2 H+ (R03317, EC 1.1.1.336). Catalysed by UDP-N-acetyl-D-mannosaminuronic acid dehydrogenase: EH207_16160.

## GDP-DDmanHep biosynthesis, sedoheptulose-7P => GDP-DDmanHep (module M01028, partly present)
Step 1: Sedoheptulose 7-phosphate <=> D-glycero-alpha-D-manno-Heptose 7-phosphate (R09769, EC 5.3.1.28). Catalysed by D-sedoheptulose 7-phosphate isomerase: EH207_04275.
Step 2: D-glycero-alpha-D-manno-Heptose 7-phosphate => D-glycero-alpha-D-manno-Heptose 1,7-bisphosphate. Reaction R09770. No gene is listed for this step.
Step 3: D-glycero-alpha-D-manno-Heptose 1,7-bisphosphate => D-glycero-alpha-D-manno-Heptose 1-phosphate. D-glycero-alpha-D-manno-Heptose 1,7-bisphosphate + H2O <=> D-glycero-alpha-D-manno-Heptose 1-phosphate + Orthophosphate (R09771, EC 3.1.3.83). Catalysed by D-glycero-D-manno-heptose 1,7-bisphosphate phosphatase: EH207_13430.
Step 4: D-glycero-alpha-D-manno-Heptose 1-phosphate => GDP-D-glycero-alpha-D-manno-heptose. Reaction R09772. No gene is listed for this step.

## Further reactions
* UDP-glucose => UDP-glucuronate. UDP-glucose + H2O + 2 NAD+ <=> UDP-glucuronate + 2 NADH + 2 H+ (R00286, EC 1.1.1.22). Catalysed by UDPglucose 6-dehydrogenase: EH207_05905.
* D-Glucose 1-phosphate <=> UDP-glucose. UTP + D-Glucose 1-phosphate <=> Diphosphate + UDP-glucose (R00289, EC 2.7.7.9). Catalysed by UTP--glucose-1-phosphate uridylyltransferase: EH207_05910, galU (EH207_09130).
* N-Acetyl-alpha-D-glucosamine 1-phosphate => UDP-N-acetyl-alpha-D-glucosamine. UTP + N-Acetyl-alpha-D-glucosamine 1-phosphate <=> Diphosphate + UDP-N-acetyl-alpha-D-glucosamine (R00416, EC 2.7.7.23). Catalysed by bifunctional UDP-N-acetylglucosamine pyrophosphorylase / glucosamine-1-phosphate N-acetyltransferase: glmU (EH207_17810).

## Compounds on the reference map, across all species
UDP-glucose; UDP-N-acetyl-alpha-D-glucosamine; UDP-alpha-D-galactose; D-Fructose 6-phosphate; GDP-mannose; D-Glucose 1-phosphate; CMP-N-acetylneuraminate; UDP-glucuronate; UDP-N-acetyl-D-galactosamine; N-Acetylneuraminate; D-Mannose 6-phosphate; GDP-L-fucose; CDP-glucose; UDP-D-galacturonate; D-Mannose 1-phosphate; N-Acetyl-D-mannosamine; dTDP-4-dehydro-beta-L-rhamnose; dTDP-glucose; UDP-N-acetyl-D-mannosamine; CDP-4-dehydro-6-deoxy-D-glucose; GDP-4-dehydro-6-deoxy-D-mannose; CDP-abequose; UDP-L-iduronate; GDP-6-deoxy-D-talose; GDP-6-deoxy-D-mannose; dTDP-6-deoxy-beta-L-talose; dTDP-L-rhamnose; CDP-3,6-dideoxy-D-glucose; CDP-3,6-dideoxy-D-mannose; UDP-alpha-D-galactofuranose; dTDP-4-amino-4,6-dideoxy-D-glucose; CDP-4-dehydro-3,6-dideoxy-D-glucose; dTDP-4-amino-4,6-dideoxy-D-galactose; N-Acetyl-alpha-D-glucosamine 1-phosphate; UDP-N-acetyl-2-amino-2-deoxy-D-glucuronate; UDP-2-acetamido-4-dehydro-2,6-dideoxyglucose; UDP-2-acetamido-4-amino-2,4,6-trideoxy-alpha-D-glucose; dTDP-4-acetamido-4,6-dideoxy-D-glucose; UDP-N-acetyl-D-mannosaminouronate; dTDP-D-fucose; dTDP-4-oxo-6-deoxy-D-glucose; dTDP-3-oxo-6-deoxy-D-glucose; dTDP-3-amino-3,6-dideoxy-D-glucose; UDP-N-acetyl-D-galactosaminuronic acid; CDP-4-dehydro-3,6-dideoxy-D-glucose epimer; CDP-ascarylose; UDP-2,3-diacetamido-2,3-dideoxy-alpha-D-glucuronate; UDP-2,3-diacetamido-2,3-dideoxy-alpha-D-mannuronate; UDP-2-acetamido-2,6-dideoxy-beta-L-arabino-hexos-4-ulose; dTDP-3-amino-3,6-dideoxy-alpha-D-galactopyranose; dTDP-3-dehydro-6-deoxy-alpha-D-galactopyranose; UDP-4-amino-4,6-dideoxy-N-acetyl-beta-L-altrosamine; UDP-2,4-bis(acetamido)-2,4,6-trideoxy-beta-L-altropyranose; 2,4-Bis(acetamido)-2,4,6-trideoxy-beta-L-altropyranose; Pseudaminic acid; CMP-pseudaminic acid; dTDP-3-acetamido-3,6-dideoxy-alpha-D-galactopyranose; UDP-2-acetamido-3-amino-2,3-dideoxy-alpha-D-glucuronate; UDP-2-acetamido-2-deoxy-alpha-D-ribo-hex-3-uluronate; dTDP-4-acetamido-4,6-dideoxy-alpha-D-galactose; GDP-4-dehydro-3,6-dideoxy-alpha-D-mannose; GDP-beta-L-colitose; GDP-4-amino-4,6-dideoxy-alpha-D-mannose; GDP-4-acetamido-4,6-dideoxy-alpha-D-mannose; dTDP-alpha-D-fucofuranose; UDP-2-acetamido-2,6-dideoxy-beta-L-talose; UDP-2-acetamido-2,6-dideoxy-beta-L-lyxo-4-hexulose; UDP-N-acetyl-beta-L-fucosamine; UDP-2-acetamido-2-deoxy-alpha-D-galacturonamide; UDP-2,3-dideoxy-2-acetamido-3-acetamidino-alpha-D-mannuronic acid; UDP-2-acetamido-4-(D-alanylamino)-2,4,6-trideoxy-alpha-D-glucopyranose; UDP-2-acetamido-4-(D-alanylamino)-2,4,6-trideoxy-alpha-D-mannopyranose; 2-Acetamido-4-(D-alanylamino)-2,4,6-trideoxy-D-mannopyranose; 5-N-Acetyl-7-N-(D-alanyl)-legionaminic acid; CMP-5-N-acetyl-7-N-(D-alanyl)-legionaminic acid; UDP-2,4-diacetamido-2,4,6-trideoxy-beta-L-idose; UDP-2,4-diacetamido-2,4,6-trideoxy-beta-L-gulose; 2,4-Diacetamido-2,4,6-trideoxy-beta-L-gulose; 5,7-Diacetamido-3,5,7,9-tetradeoxy-L-glycero-D-galacto-non-2-ulosonic acid; CMP-5,7-diacetamido-3,5,7,9-tetradeoxy-L-glycero-D-galacto-non-2-ulosonic acid; dTDP-3-acetamido-3,6-dideoxy-alpha-D-glucose; UDP-2-acetamido-2,6-dideoxy-beta-L-mannose; UDP-2-acetamido-2,6-dideoxy-beta-L-glucose; UDP-2-acetamido-2,6-dideoxy-alpha-D-galactose; UDP-2-acetamido-2,6-dideoxy-alpha-D-glucose; UDP-2,6-dideoxy-2-acetamidino-beta-L-galactose; UDP-4-amino-4,6-dideoxy-N-acetyl-beta-L-idosamine; GDP-N-formyl-alpha-D-perosamine; UDP-2-acetamido-4-amino-2,4,6-trideoxy-D-galactose; UDP-2-acetamido-2-deoxy-L-altruronic acid

## Modules complete in this genome
* CMP-KDO biosynthesis, ribulose-5P => CMP-KDO (M00063)
* ADP-LDmanHep biosynthesis, sedoheptulose-7P => ADP-LDmanHep (M00064)
* dTDP-L-Rha biosynthesis, Glc-1P => dTDP-L-Rha (M00793)
* UDP-ManNAcA biosynthesis, UDP-GlcNAc => UDP-ManNAcA (M01014)
* dTDP-D-Fuc4NAc biosynthesis, Glc-1P => dTDP-D-Fuc4NAc (M01025)

## Related pathways
* Amino sugar and nucleotide sugar metabolism
